A KEGG organism pathway
Organism: Mycolicibacterium chubuense (Prokaryotes > Bacteria > Actinomycetota > Mycolicibacterium)
Genes are placed on KEGG's reference pathway by orthology. The organism may not use every step.

Reaction sequence 1:
Step 1: Acetyl-[acyl-carrier protein] + Malonyl-[acyl-carrier protein] => Acetoacetyl-[acp]. Acetyl-[acyl-carrier protein] + Malonyl-[acyl-carrier protein] <=> Acetoacetyl-[acp] + CO2 + Acyl-carrier protein (R04355, EC 2.3.1.179, 2.3.1.-). Catalysed by 3-oxoacyl-[acyl-carrier-protein] synthase II: Mycch_1960; fatty acid synthase, bacteria type: Mycch_3556.
Step 2: Acetoacetyl-[acp] <=> (3R)-3-Hydroxybutanoyl-[acyl-carrier protein]. (3R)-3-Hydroxybutanoyl-[acyl-carrier protein] + NADP+ <=> Acetoacetyl-[acp] + NADPH + H+ (R04533, EC 1.1.1.100, 2.3.1.-). Catalysed by 3-oxoacyl-[acyl-carrier protein] reductase: Mycch_0229, Mycch_1584, Mycch_1719, Mycch_3667, Mycch_4057, Mycch_4896, Mycch_5292; fatty acid synthase, bacteria type: Mycch_3556.
Step 3: (3R)-3-Hydroxybutanoyl-[acyl-carrier protein] <=> But-2-enoyl-[acyl-carrier protein]. (3R)-3-Hydroxybutanoyl-[acyl-carrier protein] <=> But-2-enoyl-[acyl-carrier protein] + H2O (R04428, EC 2.3.1.-). Catalysed by fatty acid synthase, bacteria type: Mycch_3556.
Step 4: But-2-enoyl-[acyl-carrier protein] <=> Butyryl-[acp]. Butyryl-[acp] + NAD+ <=> But-2-enoyl-[acyl-carrier protein] + NADH + H+ (R04429, EC 2.3.1.-). Catalysed by fatty acid synthase, bacteria type: Mycch_3556.
Step 5: Butyryl-[acp] + Malonyl-[acyl-carrier protein] => 3-Oxohexanoyl-[acp]. Butyryl-[acp] + Malonyl-[acyl-carrier protein] <=> 3-Oxohexanoyl-[acp] + CO2 + Acyl-carrier protein (R04952, EC 2.3.1.179, 2.3.1.-). Catalysed by 3-oxoacyl-[acyl-carrier-protein] synthase II: Mycch_1960; fatty acid synthase, bacteria type: Mycch_3556.
Step 6: 3-Oxohexanoyl-[acp] <=> (3R)-3-Hydroxyhexanoyl-[acyl-carrier protein]. (3R)-3-Hydroxyhexanoyl-[acyl-carrier protein] + NADP+ <=> 3-Oxohexanoyl-[acp] + NADPH + H+ (R04953, EC 1.1.1.100, 2.3.1.-). Catalysed by 3-oxoacyl-[acyl-carrier protein] reductase: Mycch_0229, Mycch_1584, Mycch_1719, Mycch_3667, Mycch_4057, Mycch_4896, Mycch_5292; fatty acid synthase, bacteria type: Mycch_3556.
Step 7: (3R)-3-Hydroxyhexanoyl-[acyl-carrier protein] <=> trans-Hex-2-enoyl-[acp]. (3R)-3-Hydroxyhexanoyl-[acyl-carrier protein] <=> trans-Hex-2-enoyl-[acp] + H2O (R04954, EC 2.3.1.-). Catalysed by fatty acid synthase, bacteria type: Mycch_3556.
Step 8: trans-Hex-2-enoyl-[acp] <=> Hexanoyl-[acp]. Hexanoyl-[acp] + NAD+ <=> trans-Hex-2-enoyl-[acp] + NADH + H+ (R04955, EC 2.3.1.-). Catalysed by fatty acid synthase, bacteria type: Mycch_3556.
Step 9: Hexanoyl-[acp] + Malonyl-[acyl-carrier protein] => 3-Oxooctanoyl-[acp]. Hexanoyl-[acp] + Malonyl-[acyl-carrier protein] <=> 3-Oxooctanoyl-[acp] + CO2 + Acyl-carrier protein (R04957, EC 2.3.1.179, 2.3.1.-). Catalysed by 3-oxoacyl-[acyl-carrier-protein] synthase II: Mycch_1960; fatty acid synthase, bacteria type: Mycch_3556.
Step 10: 3-Oxooctanoyl-[acp] <=> (3R)-3-Hydroxyoctanoyl-[acyl-carrier protein]. (3R)-3-Hydroxyoctanoyl-[acyl-carrier protein] + NADP+ <=> 3-Oxooctanoyl-[acp] + NADPH + H+ (R04536, EC 1.1.1.100, 2.3.1.-). Catalysed by 3-oxoacyl-[acyl-carrier protein] reductase: Mycch_0229, Mycch_1584, Mycch_1719, Mycch_3667, Mycch_4057, Mycch_4896, Mycch_5292; fatty acid synthase, bacteria type: Mycch_3556.
Step 11: (3R)-3-Hydroxyoctanoyl-[acyl-carrier protein] <=> trans-Oct-2-enoyl-[acp]. (3R)-3-Hydroxyoctanoyl-[acyl-carrier protein] <=> trans-Oct-2-enoyl-[acp] + H2O (R04537, EC 2.3.1.-). Catalysed by fatty acid synthase, bacteria type: Mycch_3556.
Step 12: trans-Oct-2-enoyl-[acp] <=> Octanoyl-[acp]. Octanoyl-[acp] + NAD+ <=> trans-Oct-2-enoyl-[acp] + NADH + H+ (R04958, EC 2.3.1.-). Catalysed by fatty acid synthase, bacteria type: Mycch_3556.
Step 13: Octanoyl-[acp] + Malonyl-[acyl-carrier protein] => 3-Oxodecanoyl-[acp]. Octanoyl-[acp] + Malonyl-[acyl-carrier protein] <=> 3-Oxodecanoyl-[acp] + CO2 + Acyl-carrier protein (R04960, EC 2.3.1.179, 2.3.1.-). Catalysed by 3-oxoacyl-[acyl-carrier-protein] synthase II: Mycch_1960; fatty acid synthase, bacteria type: Mycch_3556.
Step 14: 3-Oxodecanoyl-[acp] <=> (3R)-3-Hydroxydecanoyl-[acyl-carrier protein]. (3R)-3-Hydroxydecanoyl-[acyl-carrier protein] + NADP+ <=> 3-Oxodecanoyl-[acp] + NADPH (R04534, EC 1.1.1.100, 2.3.1.-). Catalysed by 3-oxoacyl-[acyl-carrier protein] reductase: Mycch_0229, Mycch_1584, Mycch_1719, Mycch_3667, Mycch_4057, Mycch_4896, Mycch_5292; fatty acid synthase, bacteria type: Mycch_3556.
Step 15: (3R)-3-Hydroxydecanoyl-[acyl-carrier protein] <=> trans-Dec-2-enoyl-[acp]. (3R)-3-Hydroxydecanoyl-[acyl-carrier protein] <=> trans-Dec-2-enoyl-[acp] + H2O (R04535, EC 2.3.1.-). Catalysed by fatty acid synthase, bacteria type: Mycch_3556.
Step 16: trans-Dec-2-enoyl-[acp] <=> Decanoyl-[acp]. Decanoyl-[acp] + NAD+ <=> trans-Dec-2-enoyl-[acp] + NADH + H+ (R04961, EC 2.3.1.-). Catalysed by fatty acid synthase, bacteria type: Mycch_3556.
Step 17: Decanoyl-[acp] + Malonyl-[acyl-carrier protein] => 3-Oxododecanoyl-[acp]. Decanoyl-[acp] + Malonyl-[acyl-carrier protein] <=> 3-Oxododecanoyl-[acp] + CO2 + Acyl-carrier protein (R04963, EC 2.3.1.179, 2.3.1.-). Catalysed by 3-oxoacyl-[acyl-carrier-protein] synthase II: Mycch_1960; fatty acid synthase, bacteria type: Mycch_3556.
Step 18: 3-Oxododecanoyl-[acp] <=> (3R)-3-Hydroxydodecanoyl-[acyl-carrier protein]. (3R)-3-Hydroxydodecanoyl-[acyl-carrier protein] + NADP+ <=> 3-Oxododecanoyl-[acp] + NADPH + H+ (R04964, EC 1.1.1.100, 2.3.1.-). Catalysed by 3-oxoacyl-[acyl-carrier protein] reductase: Mycch_0229, Mycch_1584, Mycch_1719, Mycch_3667, Mycch_4057, Mycch_4896, Mycch_5292; fatty acid synthase, bacteria type: Mycch_3556.
Step 19: (3R)-3-Hydroxydodecanoyl-[acyl-carrier protein] <=> trans-Dodec-2-enoyl-[acp]. (3R)-3-Hydroxydodecanoyl-[acyl-carrier protein] <=> trans-Dodec-2-enoyl-[acp] + H2O (R04965, EC 2.3.1.-). Catalysed by fatty acid synthase, bacteria type: Mycch_3556.
Step 20: trans-Dodec-2-enoyl-[acp] <=> Dodecanoyl-[acyl-carrier protein]. Dodecanoyl-[acyl-carrier protein] + NAD+ <=> trans-Dodec-2-enoyl-[acp] + NADH + H+ (R04724, EC 2.3.1.-). Catalysed by fatty acid synthase, bacteria type: Mycch_3556.
Step 21: Dodecanoyl-[acyl-carrier protein] + Malonyl-[acyl-carrier protein] => 3-Oxotetradecanoyl-[acp]. Dodecanoyl-[acyl-carrier protein] + Malonyl-[acyl-carrier protein] <=> 3-Oxotetradecanoyl-[acp] + CO2 + Acyl-carrier protein (R04726, EC 2.3.1.179, 2.3.1.-). Catalysed by 3-oxoacyl-[acyl-carrier-protein] synthase II: Mycch_1960; fatty acid synthase, bacteria type: Mycch_3556.
Step 22: 3-Oxotetradecanoyl-[acp] <=> (3R)-3-Hydroxytetradecanoyl-[acyl-carrier protein]. (3R)-3-Hydroxytetradecanoyl-[acyl-carrier protein] + NADP+ <=> 3-Oxotetradecanoyl-[acp] + NADPH + H+ (R04566, EC 1.1.1.100, 2.3.1.-). Catalysed by 3-oxoacyl-[acyl-carrier protein] reductase: Mycch_0229, Mycch_1584, Mycch_1719, Mycch_3667, Mycch_4057, Mycch_4896, Mycch_5292; fatty acid synthase, bacteria type: Mycch_3556.
Step 23: (3R)-3-Hydroxytetradecanoyl-[acyl-carrier protein] <=> trans-Tetradec-2-enoyl-[acp]. (3R)-3-Hydroxytetradecanoyl-[acyl-carrier protein] <=> trans-Tetradec-2-enoyl-[acp] + H2O (R04568, EC 2.3.1.-). Catalysed by fatty acid synthase, bacteria type: Mycch_3556.
Step 24: trans-Tetradec-2-enoyl-[acp] <=> Tetradecanoyl-[acp]. Tetradecanoyl-[acp] + NAD+ <=> trans-Tetradec-2-enoyl-[acp] + NADH + H+ (R04966, EC 2.3.1.-). Catalysed by fatty acid synthase, bacteria type: Mycch_3556.
Step 25: Tetradecanoyl-[acp] + Malonyl-[acyl-carrier protein] => 3-Oxohexadecanoyl-[acp]. Tetradecanoyl-[acp] + Malonyl-[acyl-carrier protein] <=> 3-Oxohexadecanoyl-[acp] + CO2 + Acyl-carrier protein (R04968, EC 2.3.1.179, 2.3.1.-). Catalysed by 3-oxoacyl-[acyl-carrier-protein] synthase II: Mycch_1960; fatty acid synthase, bacteria type: Mycch_3556.
Step 26: 3-Oxohexadecanoyl-[acp] <=> (3R)-3-Hydroxypalmitoyl-[acyl-carrier protein]. (3R)-3-Hydroxypalmitoyl-[acyl-carrier protein] + NADP+ <=> 3-Oxohexadecanoyl-[acp] + NADPH + H+ (R04543, EC 1.1.1.100, 2.3.1.-). Catalysed by 3-oxoacyl-[acyl-carrier protein] reductase: Mycch_0229, Mycch_1584, Mycch_1719, Mycch_3667, Mycch_4057, Mycch_4896, Mycch_5292; fatty acid synthase, bacteria type: Mycch_3556.
Step 27: (3R)-3-Hydroxypalmitoyl-[acyl-carrier protein] <=> trans-Hexadec-2-enoyl-[acp]. (3R)-3-Hydroxypalmitoyl-[acyl-carrier protein] <=> trans-Hexadec-2-enoyl-[acp] + H2O (R04544, EC 2.3.1.-). Catalysed by fatty acid synthase, bacteria type: Mycch_3556.
Step 28: trans-Hexadec-2-enoyl-[acp] <=> Hexadecanoyl-[acp]. Hexadecanoyl-[acp] + NAD+ <=> trans-Hexadec-2-enoyl-[acp] + NADH + H+ (R04969, EC 2.3.1.-). Catalysed by fatty acid synthase, bacteria type: Mycch_3556.

Reaction sequence 2:
Step 1: Acetyl-CoA <=> Malonyl-CoA. ATP + Acetyl-CoA + HCO3- <=> ADP + Orthophosphate + Malonyl-CoA (R00742, EC 6.4.1.2). Catalysed by acetyl-CoA carboxylase biotin carboxyl carrier protein: Mycch_1394; acetyl-CoA/propionyl-CoA/long-chain acyl-CoA carboxylase, biotin carboxylase, biotin carboxyl carrier protein: Mycch_1265; acetyl-CoA/propionyl-CoA carboxylase carboxyl transferase subunit: Mycch_3280.
Step 2: Malonyl-CoA => Malonyl-[acyl-carrier protein]. Malonyl-CoA + Acyl-carrier protein <=> CoA + Malonyl-[acyl-carrier protein] (R01626, EC 2.3.1.39, 2.3.1.-). Catalysed by [acyl-carrier-protein] S-malonyltransferase: Mycch_0895, Mycch_3276; fatty acid synthase, bacteria type: Mycch_3556.
Step 3: From the substrate of step 1: Acetyl-CoA => Acetyl-[acyl-carrier protein]. Acetyl-CoA + Acyl-carrier protein <=> CoA + Acetyl-[acyl-carrier protein] (R01624, EC 2.3.1.-). Catalysed by fatty acid synthase, bacteria type: Mycch_3556.
Step 4: Acetyl-[acyl-carrier protein] + Malonyl-[acyl-carrier protein] => Acetoacetyl-[acp]. Reaction R04355 (Mycch_1960, Mycch_3556), as in step 1 of reaction sequence 1.
  Alternative to steps 3-4: Acetyl-CoA + Malonyl-[acyl-carrier protein] => Acetoacetyl-[acp]. Acetyl-CoA + Malonyl-[acyl-carrier protein] <=> Acetoacetyl-[acp] + CoA + CO2 (R10707, EC 2.3.1.180). Catalysed by 3-oxoacyl-[acyl-carrier-protein] synthase III: Mycch_0980.

Further reactions:
  Hexadecanoic acid => Palmitoyl-CoA. ATP + Hexadecanoic acid + CoA <=> AMP + Palmitoyl-CoA + Diphosphate (R01280, EC 6.2.1.3). Catalysed by long-chain-fatty-acid---CoA ligase: Mycch_0373, Mycch_1206, Mycch_1662, Mycch_2960, Mycch_3189, Mycch_3700, Mycch_4430.
  Acyl-[acyl-carrier protein] + Malonyl-[acyl-carrier protein] => 3-Oxoacyl-[acyl-carrier protein]. Acyl-[acyl-carrier protein] + Malonyl-[acyl-carrier protein] <=> 3-Oxoacyl-[acyl-carrier protein] + CO2 + Acyl-carrier protein (R02768, EC 2.3.1.179). Catalysed by 3-oxoacyl-[acyl-carrier-protein] synthase II: Mycch_1960.
  3-Oxoacyl-[acyl-carrier protein] <=> (3R)-3-Hydroxyacyl-[acyl-carrier protein]. (3R)-3-Hydroxyacyl-[acyl-carrier protein] + NADP+ <=> 3-Oxoacyl-[acyl-carrier protein] + NADPH + H+ (R02767, EC 1.1.1.100). Catalysed by 3-oxoacyl-[acyl-carrier protein] reductase: Mycch_0229, Mycch_1584, Mycch_1719, Mycch_3667, Mycch_4057, Mycch_4896, Mycch_5292.
  Hexadecanoyl-[acp] + Malonyl-[acyl-carrier protein] => 3-Oxostearoyl-[acp]. Hexadecanoyl-[acp] + Malonyl-[acyl-carrier protein] <=> 3-Oxostearoyl-[acp] + Acyl-carrier protein + CO2 (R07762, EC 2.3.1.179, 2.3.1.-). Catalysed by 3-oxoacyl-[acyl-carrier-protein] synthase II: Mycch_1960; fatty acid synthase, bacteria type: Mycch_3556.
  3-Oxostearoyl-[acp] <=> (3R)-3-Hydroxyoctadecanoyl-[acyl-carrier protein]. 3-Oxostearoyl-[acp] + NADPH + H+ <=> (3R)-3-Hydroxyoctadecanoyl-[acyl-carrier protein] + NADP+ (R07763, EC 1.1.1.100, 2.3.1.-). Catalysed by 3-oxoacyl-[acyl-carrier protein] reductase: Mycch_0229, Mycch_1584, Mycch_1719, Mycch_3667, Mycch_4057, Mycch_4896, Mycch_5292; fatty acid synthase, bacteria type: Mycch_3556.
  (3R)-3-Hydroxyoctadecanoyl-[acyl-carrier protein] <=> (2E)-Octadecenoyl-[acp]. (3R)-3-Hydroxyoctadecanoyl-[acyl-carrier protein] <=> (2E)-Octadecenoyl-[acp] + H2O (R07764, EC 2.3.1.-). Catalysed by fatty acid synthase, bacteria type: Mycch_3556.
  (2E)-Octadecenoyl-[acp] <=> Octadecanoyl-[acyl-carrier protein]. (2E)-Octadecenoyl-[acp] + NADH + H+ <=> Octadecanoyl-[acyl-carrier protein] + NAD+ (R07765, EC 2.3.1.-). Catalysed by fatty acid synthase, bacteria type: Mycch_3556.
  Octadecanoyl-[acyl-carrier protein] => Oleoyl-[acyl-carrier protein]. Octadecanoyl-[acyl-carrier protein] + 2 Reduced ferredoxin + Oxygen + 2 H+ <=> Oleoyl-[acyl-carrier protein] + 2 Oxidized ferredoxin + 2 H2O (R03370, EC 1.14.19.2). Catalysed by acyl-[acyl-carrier protein] desaturase: Mycch_4457; acyl-[acyl-carrier protein] desaturase: Mycch_4067.
  Hexadecanoyl-[acp] => Hexadecenoyl-[acyl-carrier protein]. Hexadecanoyl-[acp] + 2 Reduced ferredoxin + Oxygen + 2 H+ <=> Hexadecenoyl-[acyl-carrier protein] + 2 Oxidized ferredoxin + 2 H2O (R08161, EC 1.14.19.2). Catalysed by acyl-[acyl-carrier protein] desaturase: Mycch_4457; acyl-[acyl-carrier protein] desaturase: Mycch_4067.
  Hexadecanoyl-[acp] => Palmitoyl-CoA. Hexadecanoyl-[acp] + CoA <=> Palmitoyl-CoA + Acyl-carrier protein (R10700, EC 2.3.1.-). Catalysed by fatty acid synthase, bacteria type: Mycch_3556.
  Long-chain fatty acid => Long-chain acyl-CoA. ATP + Long-chain fatty acid + CoA <=> AMP + Diphosphate + Long-chain acyl-CoA (R00390, EC 6.2.1.3). Catalysed by long-chain-fatty-acid---CoA ligase: Mycch_0373, Mycch_1206, Mycch_1662, Mycch_2960, Mycch_3189, Mycch_3700, Mycch_4430.
  Malonyl-CoA + Acetyl-CoA => Long-chain acyl-CoA. Acetyl-CoA + n Malonyl-CoA + n NADPH + n NADH + 2n H+ <=> Long-chain acyl-CoA + n CoA + n CO2 + n NADP+ + n NAD+ + n H2O (R12328, EC 2.3.1.-). Catalysed by fatty acid synthase, bacteria type: Mycch_3556.

Other genes on the map:
  Mycch_1016: acyl carrier protein [K02078]
  Mycch_3277: acyl carrier protein [K02078]
  Mycch_4654: dehydrogenase of unknown specificity, short-chain alcohol dehydrogenase like protein [K28220; EC 1.1.-.-]

This pathway is Fatty acid biosynthesis - Mycolicibacterium chubuense.
KEGG pathway mcb00061
Class: Metabolism > Lipid metabolism

Modules complete in this genome:
  beta-Oxidation, acyl-CoA synthesis (M00086)
  Fatty acid biosynthesis, initiation (M00082)
  Fatty acid biosynthesis, elongation (M00083)
